Pathway: Propanoate metabolism - Trypanosoma cruzi
KEGG pathway tcr00640
Organism: Trypanosoma cruzi (Eukaryotes > Protists > Euglenozoa > Kinetoplasts)
Projected from a reference pathway through KEGG orthologs, so not all of it need apply to this organism.
Class: Metabolism > Carbohydrate metabolism

Reactions
  Propenoyl-CoA <=> 3-Hydroxypropionyl-CoA. 3-Hydroxypropionyl-CoA <=> Propenoyl-CoA + H2O (R03045, EC 4.2.1.17). Catalysed by enoyl-CoA hydratase: 508153.130.
  3-Hydroxypropionyl-CoA => 3-Hydroxypropanoate. 3-Hydroxypropanoate + CoA <=> 3-Hydroxypropionyl-CoA + H2O (R03158, EC 3.1.2.4). Catalysed by 3-hydroxyisobutyryl-CoA hydrolase: 511529.160.
  Propanoyl-CoA <=> Propionyladenylate. Propionyladenylate + CoA <=> AMP + Propanoyl-CoA (R00926, EC 6.2.1.1). Catalysed by acetyl-CoA synthetase: 504427.110, 509331.30.
  Propionyladenylate <=> Propanoate. ATP + Propanoate <=> Diphosphate + Propionyladenylate (R01354, EC 6.2.1.1). Catalysed by acetyl-CoA synthetase: 504427.110, 509331.30.
  Thiamin diphosphate + 2-Oxobutanoate => 2-(alpha-Hydroxypropyl)thiamine diphosphate. 2-Oxobutanoate + Thiamin diphosphate <=> 2-(alpha-Hydroxypropyl)thiamine diphosphate + CO2 (R10996, EC 1.2.4.4). Catalysed by 2-oxoisovalerate dehydrogenase E1 component subunit alpha: 506853.50, 508781.110; 2-oxoisovalerate dehydrogenase E1 component subunit beta: 506295.160, 511469.100.
  2-(alpha-Hydroxypropyl)thiamine diphosphate + Enzyme N6-(lipoyl)lysine <=> Enzyme N6-(S-propyldihydrolipoyl)lysine + Thiamin diphosphate (R10997, EC 1.2.4.4). Catalysed by 2-oxoisovalerate dehydrogenase E1 component subunit alpha: 506853.50, 508781.110; 2-oxoisovalerate dehydrogenase E1 component subunit beta: 506295.160, 511469.100.
  Enzyme N6-(S-propyldihydrolipoyl)lysine => Enzyme N6-(dihydrolipoyl)lysine + Propanoyl-CoA. Propanoyl-CoA + Enzyme N6-(dihydrolipoyl)lysine <=> CoA + Enzyme N6-(S-propyldihydrolipoyl)lysine (R10998, EC 2.3.1.168). Catalysed by 2-oxoisovalerate dehydrogenase E2 component (dihydrolipoyl transacylase): 507601.70, 510351.90.
  Enzyme N6-(dihydrolipoyl)lysine => Enzyme N6-(lipoyl)lysine. Enzyme N6-(dihydrolipoyl)lysine + NAD+ <=> Enzyme N6-(lipoyl)lysine + NADH + H+ (R07618, EC 1.8.1.4). Catalysed by dihydrolipoyl dehydrogenase: 506701.10, 507089.270, 507757.60, 507757.70, 508933.10, 508933.20, 509379.10, 511025.110.
  Acetyl-CoA => Malonyl-CoA. ATP + Acetyl-CoA + HCO3- <=> ADP + Orthophosphate + Malonyl-CoA (R00742, EC 6.4.1.2). Catalysed by acetyl-CoA carboxylase / biotin carboxylase 1: 508369.50.
  Malonyl-CoA => Acetyl-CoA. Malonyl-CoA <=> Acetyl-CoA + CO2 (R00233, EC 4.1.1.9). Catalysed by malonyl-CoA decarboxylase: 506401.50, 509605.10.
  Succinate <=> Succinyl-CoA. GTP + Succinate + CoA <=> GDP + Orthophosphate + Succinyl-CoA (R00432, EC 6.2.1.4). Catalysed by succinyl-CoA synthetase alpha subunit: 508479.340; succinyl-CoA synthetase beta subunit: 507681.20, 507767.10.

Compounds on the reference map, across all species
Acetyl-CoA; Succinate; Thiamin diphosphate; Malonyl-CoA; Succinyl-CoA; beta-Alanine; Propanoyl-CoA; 2-Oxobutanoate; Glycerone phosphate; Propanoate; (S)-Lactate; 3-Oxopropanoate; (S)-Lactaldehyde; Propanal; Acrylic acid; Methylglyoxal; Propane-1,2-diol; (S)-Methylmalonyl-CoA; Propynoate; Lactoyl-CoA; Propenoyl-CoA; 3-Hydroxypropanoate; (R)-Methylmalonyl-CoA; Methylmalonate; 2-Methylcitrate; beta-Alanyl-CoA; Propanoyl phosphate; (Z)-But-2-ene-1,2,3-tricarboxylate; (2S,3R)-3-Hydroxybutane-1,2,3-tricarboxylate; Hydroxyacetone; 3-Hydroxypropionyl-CoA; Propane-1-ol; Propionyladenylate; 2-Hydroxybutanoic acid; 3-Oxopropionyl-CoA; (S)-Methylmalonate semialdehyde; Enzyme N6-(lipoyl)lysine; Enzyme N6-(dihydrolipoyl)lysine; 2-(alpha-Hydroxypropyl)thiamine diphosphate; Enzyme N6-(S-propyldihydrolipoyl)lysine; 2-Methyl-trans-aconitate

Related pathways
  Glycolysis / Gluconeogenesis; Citrate cycle (TCA cycle); Glycine, serine and threonine metabolism; Cysteine and methionine metabolism; Valine, leucine and isoleucine degradation; beta-Alanine metabolism; Pyruvate metabolism; Pantothenate and CoA biosynthesis
